Organism: Bifidobacterium ruminantium. Proteins placed by automatic annotation (unreviewed entries).

Sub-pathway: iminoaspartate from L-aspartate (oxidase route)
Step 1 of 1: L-aspartate oxidase (EC 1.4.3.16). Genes: BRUM_0258 (A0A087D4P2)
  L-aspartate + O2 = iminosuccinate + H2O2 [RHEA:25876]

Sub-pathway: nicotinate D-ribonucleotide from nicotinate
Step 1 of 1: nicotinate phosphoribosyltransferase (EC 6.3.4.21). Genes: BRUM_0620 (A0A087CW30)
  5-phospho-alpha-D-ribose 1-diphosphate + nicotinate + ATP + H2O = nicotinate beta-D-ribonucleotide + ADP + phosphate + diphosphate [RHEA:36163]

Sub-pathway: quinolinate from iminoaspartate
Step 1 of 1: quinolinate synthase (EC 2.5.1.72). Genes: nadA (BRUM_0259, A0A087D4P3)
  iminosuccinate + dihydroxyacetone phosphate = quinolinate + phosphate + 2 H2O + H(+) [RHEA:25888]

Sub-pathway: nicotinate D-ribonucleotide from quinolinate
Step 1 of 1: nicotinate-nucleotide diphosphorylase (carboxylating) (EC 2.4.2.19). Genes: BRUM_0257 (A0A087D4P1)
  nicotinate beta-D-ribonucleotide + CO2 + diphosphate = quinolinate + 5-phospho-alpha-D-ribose 1-diphosphate + 2 H(+) [RHEA:12733]

Sub-pathway: deamido-NAD(+) from nicotinate D-ribonucleotide
Step 1 of 1: nicotinate-nucleotide adenylyltransferase (EC 2.7.7.18). Genes: nadD (BRUM_1076, A0A087D2V6)
  nicotinate beta-D-ribonucleotide + ATP + H(+) = deamido-NAD(+) + diphosphate [RHEA:22860]

Sub-pathway: NAD(+) from deamido-NAD(+) (L-Gln route)
Step 1 of 1: NAD(+) synthase (glutamine-hydrolyzing) (EC 6.3.5.1). Genes: nadE (BRUM_0167, A0A087D4F3)
  deamido-NAD(+) + L-glutamine + ATP + H2O = L-glutamate + AMP + diphosphate + NAD(+) + H(+) [RHEA:24384]

Pathway: NAD(+) biosynthesis (cofactor biosynthesis) in Bifidobacterium ruminantium.
